# Polyamine metabolism > spermidine biosynthesis > spermidine synthase

Organism: Davidia involucrata
Source: MapMan bin assignment (PLAZA 5.0)

Genes assigned to this bin (2):
- Dinv24873
- Dinv15315

Identifier: 8.2.2
Parent bin: Polyamine metabolism > spermidine biosynthesis
